Organism: Aspergillus alliaceus. Proteins placed by automatic annotation (unreviewed entries).

Member: glycine hydroxymethyltransferase (EC 2.1.2.1). Genes: SHM2 (ETB97_004414, A0A5N7C3B5), SHM1 (ETB97_011100, A0A8H6E9I1)
  (6R)-5,10-methylene-5,6,7,8-tetrahydrofolate + glycine + H2O = (6S)-5,6,7,8-tetrahydrofolate + L-serine [RHEA:15481]
Other members. Genes: ADE3 (ETB97_002530, A0A5N7BX57), ETB97_010516 (A0A5N7C1E5), ETB97_004063 (A0A8H6AEM9)

Pathway: tetrahydrofolate interconversion (one-carbon metabolism) in Aspergillus alliaceus.
